L-methionine biosynthesis via de novo pathway in Hyella patelloides LEGE 07179

Class: Amino-acid biosynthesis. Proteins placed by automatic annotation (unreviewed entries).

Sub-pathway: L-homoserine from L-aspartate
Step 1 of 3: aspartate kinase (EC 2.7.2.4). Genes: H1P_1080002 (A0A563VJM9)
  L-aspartate + ATP = 4-phospho-L-aspartate + ADP [RHEA:23776]
Step 2 of 3: aspartate-semialdehyde dehydrogenase (EC 1.2.1.11). Genes: asd (H1P_2340004, A0A563VRJ7)
  L-aspartate 4-semialdehyde + phosphate + NADP(+) = 4-phospho-L-aspartate + NADPH + H(+) [RHEA:24284]
Step 3 of 3: homoserine dehydrogenase (EC 1.1.1.3). Genes: hom (H1P_1850001, A0A563VP71)
  L-homoserine + NADP(+) = L-aspartate 4-semialdehyde + NADPH + H(+) [RHEA:15761]

Sub-pathway: L-methionine from L-homocysteine (MetH route)
Step 1 of 1: methionine synthase (EC 2.1.1.13). Genes: metH (H1P_510017, A0A563VZN4)
  (6S)-5-methyl-5,6,7,8-tetrahydrofolate + L-homocysteine = (6S)-5,6,7,8-tetrahydrofolate + L-methionine [RHEA:11172]
